A KEGG organism pathway
Organism: Ammodytes marinus (lesser sand-eel)
Projected from a reference pathway through KEGG orthologs, so not all of it need apply to this organism.
Only part of this genome's gene assignments is listed here.

Genes
  fut8b (307266384): glycoprotein 6-alpha-L-fucosyltransferase [K00717; EC 2.4.1.68]
  b3gnt2b (307257190): N-acetyllactosaminide beta-1,3-N-acetylglucosaminyltransferase [K00741; EC 2.4.1.149]
  st3gal3a (307254286): N-acetyllactosaminide alpha-2,3-sialyltransferase (sialyltransferase 6) [K00781; EC 2.4.3.6]
  st3gal3b (307255369): N-acetyllactosaminide alpha-2,3-sialyltransferase (sialyltransferase 6) [K00781; EC 2.4.3.6]
  b4galt2 (307255581): beta-1,4-galactosyltransferase 2 [K07967; EC 2.4.1.22, 2.4.1.90, 2.4.1.38, 2.4.1.-]
  b4galt3 (307252982): beta-1,4-galactosyltransferase 3 [K07968; EC 2.4.1.90, 2.4.1.38, 2.4.1.-]
  LOC307259492 (307259492): beta-1,4-galactosyltransferase 3 [K07968; EC 2.4.1.90, 2.4.1.38, 2.4.1.-]

This pathway is Glycosaminoglycan biosynthesis - keratan sulfate - Ammodytes marinus (lesser sand-eel).
KEGG pathway ammm00533
Class: Metabolism > Glycan biosynthesis and metabolism
